Organism: Setaria viridis
Source: MapMan bin assignment (PLAZA 5.0)

Genes assigned to this bin (1):
- LOC117858624 (sedoheptulose-1,7-bisphosphatase, chloroplastic)

MapMan bin: Photosynthesis > calvin cycle > sedoheptulose-1,7-bisphosphatase
Identifier: 1.2.8
Parent bin: Photosynthesis > calvin cycle
